Organism: Cenchrus purpureus
Source: MapMan bin assignment (PLAZA 5.0)

Proteome (183):
GWHGAORA003193, GWHGAORA065237, GWHGAORA015954, GWHGAORA027846, GWHGAORA044650, GWHGAORA050401, GWHGAORA009502, GWHGAORA001083, GWHGAORA031044, GWHGAORA003259, GWHGAORA009264, GWHGAORA024424, GWHGAORA038485, GWHGAORA054773, GWHGAORA022366, GWHGAORA003811, GWHGAORA015448, GWHGAORA055004, GWHGAORA003795, GWHGAORA006224, GWHGAORA015968, GWHGAORA056152, GWHGAORA019265, GWHGAORA014039, GWHGAORA048657,
GWHGAORA022162, GWHGAORA039350, GWHGAORA051373, GWHGAORA038286, GWHGAORA013454, GWHGAORA049275, GWHGAORA055650, GWHGAORA010728, GWHGAORA017840, GWHGAORA027525, GWHGAORA050763, GWHGAORA046893, GWHGAORA063991, GWHGAORA009591, GWHGAORA046809, GWHGAORA009147, GWHGAORA061667, GWHGAORA064254, GWHGAORA020245, GWHGAORA031805, GWHGAORA006555, GWHGAORA014080, GWHGAORA017981, GWHGAORA013009, GWHGAORA050462,
GWHGAORA048468, GWHGAORA029091, GWHGAORA056477, GWHGAORA035623, GWHGAORA013674, GWHGAORA049914, GWHGAORA020048, GWHGAORA030059, GWHGAORA050384, GWHGAORA048707, GWHGAORA026626, GWHGAORA056262, GWHGAORA032036, GWHGAORA020152, GWHGAORA020299, GWHGAORA021478, GWHGAORA054064, GWHGAORA053886, GWHGAORA010049, GWHGAORA005623, GWHGAORA050469, GWHGAORA008759, GWHGAORA059321, GWHGAORA003052, GWHGAORA037689,
GWHGAORA033198, GWHGAORA007079, GWHGAORA038009, GWHGAORA050778, GWHGAORA049601, GWHGAORA023682, GWHGAORA023441, GWHGAORA027223, GWHGAORA002723, GWHGAORA050546, GWHGAORA017644, GWHGAORA057252, GWHGAORA036581, GWHGAORA027519, GWHGAORA023892, GWHGAORA035322, GWHGAORA054114, GWHGAORA017958, GWHGAORA007050, GWHGAORA052485, GWHGAORA052577, GWHGAORA049557, GWHGAORA064860, GWHGAORA046314, GWHGAORA001003,
GWHGAORA044388, GWHGAORA055931, GWHGAORA032616, GWHGAORA058958, GWHGAORA003528, GWHGAORA013031, GWHGAORA054953, GWHGAORA019225, GWHGAORA057376, GWHGAORA021434, GWHGAORA064027, GWHGAORA035624, GWHGAORA034389, GWHGAORA022999, GWHGAORA013682, GWHGAORA045359, GWHGAORA013666, GWHGAORA012357, GWHGAORA039388, GWHGAORA027825, GWHGAORA064116, GWHGAORA038756, GWHGAORA062406, GWHGAORA019785, GWHGAORA019798,
GWHGAORA018339, GWHGAORA040187, GWHGAORA061511, GWHGAORA056461, GWHGAORA022982, GWHGAORA049525, GWHGAORA001099, GWHGAORA063081, GWHGAORA026674, GWHGAORA059802, GWHGAORA033107, GWHGAORA047119, GWHGAORA035211, GWHGAORA026946, GWHGAORA006372, GWHGAORA020281, GWHGAORA043436, GWHGAORA031775, GWHGAORA038209, GWHGAORA063051, GWHGAORA061596, GWHGAORA035936, GWHGAORA000274, GWHGAORA043052, GWHGAORA049651,
GWHGAORA052252, GWHGAORA022132, GWHGAORA017637, GWHGAORA003320, GWHGAORA043325, GWHGAORA007328, GWHGAORA053778, GWHGAORA037308, GWHGAORA020256, GWHGAORA062231, GWHGAORA029967, GWHGAORA023090, GWHGAORA026468, GWHGAORA023201, GWHGAORA059537, GWHGAORA046339, GWHGAORA024120, GWHGAORA004537, GWHGAORA006295, GWHGAORA006243, GWHGAORA027718, GWHGAORA016756, GWHGAORA038141, GWHGAORA017500, GWHGAORA047532,
GWHGAORA031061, GWHGAORA049219, GWHGAORA049453, GWHGAORA064734, GWHGAORA050959, GWHGAORA055306, GWHGAORA026347, GWHGAORA023573

Processome (100):
GWHGAORA003606, GWHGAORA004959, GWHGAORA005343, GWHGAORA005564, GWHGAORA006196, GWHGAORA006201, GWHGAORA006371, GWHGAORA008913, GWHGAORA009191, GWHGAORA009210, GWHGAORA009285, GWHGAORA009905, GWHGAORA010337, GWHGAORA010375, GWHGAORA010454, GWHGAORA010466, GWHGAORA010662, GWHGAORA010881, GWHGAORA012912, GWHGAORA013715, GWHGAORA013734, GWHGAORA014252, GWHGAORA016661, GWHGAORA018791, GWHGAORA018968,
GWHGAORA019538, GWHGAORA020662, GWHGAORA020723, GWHGAORA020842, GWHGAORA020953, GWHGAORA021626, GWHGAORA021640, GWHGAORA021686, GWHGAORA021956, GWHGAORA021982, GWHGAORA022784, GWHGAORA022813, GWHGAORA023805, GWHGAORA025126, GWHGAORA025420, GWHGAORA026259, GWHGAORA027470, GWHGAORA027503, GWHGAORA029145, GWHGAORA029332, GWHGAORA029379, GWHGAORA029475, GWHGAORA030667, GWHGAORA031225, GWHGAORA033071,
GWHGAORA033072, GWHGAORA033080, GWHGAORA033081, GWHGAORA036721, GWHGAORA038568, GWHGAORA039894, GWHGAORA040088, GWHGAORA040498, GWHGAORA040538, GWHGAORA040647, GWHGAORA040673, GWHGAORA041065, GWHGAORA041886, GWHGAORA042639, GWHGAORA042973, GWHGAORA042989, GWHGAORA045210, GWHGAORA045729, GWHGAORA045758, GWHGAORA045815, GWHGAORA046360, GWHGAORA046609, GWHGAORA046622, GWHGAORA047043, GWHGAORA047061,
GWHGAORA047107, GWHGAORA047371, GWHGAORA049454, GWHGAORA049681, GWHGAORA051041, GWHGAORA051646, GWHGAORA051825, GWHGAORA052899, GWHGAORA054470, GWHGAORA054502, GWHGAORA054511, GWHGAORA055912, GWHGAORA056116, GWHGAORA056567, GWHGAORA057096, GWHGAORA057151, GWHGAORA057314, GWHGAORA059236, GWHGAORA060598, GWHGAORA060876, GWHGAORA060941, GWHGAORA062531, GWHGAORA062815, GWHGAORA062884, GWHGAORA063476

MapMan bin: Protein biosynthesis > ribosome biogenesis > small ribosomal subunit (SSU)
Identifier: 17.1.3
Parent bin: Protein biosynthesis > ribosome biogenesis
Child terms with annotated genes: Protein biosynthesis > ribosome biogenesis > small ribosomal subunit (SSU) > SSU proteome (183); Protein biosynthesis > ribosome biogenesis > small ribosomal subunit (SSU) > SSU processome (100)
